phaeogem Pylaiella littoralis: succinate to chytochrome c oxidase via cytochrome c6
Organism: Pylaiella littoralis
3 reactions and 12 genes.

reaction | equation | compartment | EC | gene rule | PMID
cytochrome-c oxidase | dioxygen [cytosol] + 4 a reduced cytochrome c6 [cytosol] + 8 H+ [cytosol] => 4 H+ [extracellular] + 4 an oxidized cytochrome c6 [cytosol] + 2 H2O [cytosol] | several | - | (P_littoralis_Contig75_27_1) or (P_littoralis_Contig453_25_2) or (P_littoralis_Contig212_48_1) or (P_littoralis_Contig125_111_1) or (P_littoralis_Contig51_124_1) or (P_littoralis_Contig687_4_1) | -
RXN1YI0-20 | 2 an oxidized cytochrome c6 [cytosol] + a plastoquinol [cytosol] + 2 H+ [extracellular] => 4 H+ [cytosol] + 2 a reduced cytochrome c6 [cytosol] + a plastoquinone [cytosol] | several | - | P_littoralis_Contig303_76_2 | -
RXN1YI0-14 | succinate [extracellular] + a plastoquinone [cytosol] => fumarate [extracellular] + a plastoquinol [cytosol] | several | - | (P_littoralis_Contig35_190_1) or (P_littoralis_Contig1204_7_1) or (P_littoralis_Contig980_15_1) or (P_littoralis_Contig588_37_1) or (P_littoralis_Contig137_25_1) | -